Organism: [Bacillus] enclensis. Proteins placed by automatic annotation (unreviewed entries).

Sub-pathway: malonyl-CoA from acetyl-CoA
Step 1 of 1: biotin carboxylase (EC 6.3.4.14). Genes: GA0061094_1035 (A0A0V8HM26)
  N(6)-biotinyl-L-lysyl-[protein] + hydrogencarbonate + ATP = N(6)-carboxybiotinyl-L-lysyl-[protein] + ADP + phosphate + H(+) [RHEA:13501]
Step 1 of 1: acetyl-CoA carboxytransferase (EC 2.1.3.15). Genes: accD (GA0061094_1445, A0A0V8HP82), accA (GA0061094_1444, A0A0V8HP99)
  N(6)-carboxybiotinyl-L-lysyl-[protein] + acetyl-CoA = N(6)-biotinyl-L-lysyl-[protein] + malonyl-CoA [RHEA:54728]

Pathway: malonyl-CoA biosynthesis (lipid metabolism) in [Bacillus] enclensis.
